# Peroxisome - Roseibium algicola
KEGG pathway lagg04146
Organism: Roseibium algicola (Prokaryotes > Bacteria > Alphaproteobacteria > Roseibium)
The steps and any description are KEGG's general ones. This genome's genes are matched to them by orthology.
Class: Cellular Processes > Transport and catabolism

Peroxisomes are essential organelles that play a key role in redox signalling and lipid homeostasis. They contribute to many crucial metabolic processes such as fatty acid oxidation, biosynthesis of ether lipids and free radical detoxification. The biogenesis of peroxisomes starts with the early peroxins PEX3, PEX16 and PEX19 and proceeds via several steps. The import of membrane proteins into peroxisomes needs PEX19 for recognition, targeting and insertion via docking at PEX3. Matrix proteins in the cytosol are recognized by peroxisomal targeting signals (PTS) and transported to the docking complex at the peroxisomal membrane. Peroxisomes' deficiencies lead to severe and often fatal inherited peroxisomal disorders (PD). PDs are usually classified in two groups. The first group is disorders of peroxisome biogenesis which include Zellweger syndrome, and the second group is single peroxisomal enzyme deficiencies.

Genes:
B0E33_15940: long-chain fatty acid--CoA ligase [K01897; EC 6.2.1.3]
B0E33_21885: dicarboxylate--CoA ligase PimA [K01897; EC 6.2.1.3]
B0E33_22470: AMP-dependent synthetase [K01897; EC 6.2.1.3]
B0E33_09230: NADH pyrophosphatase [K03426; EC 3.6.1.22]
B0E33_05940: decarboxylase [K01578; EC 4.1.1.9]
B0E33_21745: decarboxylase [K01578; EC 4.1.1.9]
B0E33_28620: FAD-binding oxidoreductase [K00803; EC 2.5.1.26]
B0E33_10855: aminotransferase [K00830; EC 2.6.1.44, 2.6.1.45, 2.6.1.51]
B0E33_22795: isocitrate dehydrogenase [K00031; EC 1.1.1.42]
B0E33_22870: isocitrate dehydrogenase (NADP(+)) [K00031; EC 1.1.1.42]
B0E33_14565: hydroxymethylglutaryl-CoA lyase [K01640; EC 4.1.3.4]
B0E33_23655: superoxide dismutase [K04564; EC 1.15.1.1]
B0E33_07030: serine--glyoxylate aminotransferase [K00830; EC 2.6.1.44, 2.6.1.45, 2.6.1.51]
